Peptidoglycan recycling in Nitrosomonas europaea ATCC 19718

Class: Cell wall biogenesis. Proteins placed by automatic annotation (unreviewed entries).

Member: UDP-N-acetylmuramate L-alanyl-gamma-D-glutamyl-meso-2,6-diaminoheptanedioate ligase (EC 6.3.2.45). Genes: mpl (NE2217, Q82ST7)
  UDP-N-acetyl-alpha-D-muramate + L-alanyl-gamma-D-glutamyl-meso-2,6-diaminopimelate + ATP = UDP-N-acetyl-alpha-D-muramoyl-L-alanyl-gamma-D-glutamyl-meso-2,6-diaminopimelate + ADP + phosphate + H(+) [RHEA:29563]
